A KEGG organism pathway
Organism: Agromyces archimandritae (Prokaryotes > Bacteria > Actinomycetota > Agromyces)
Genes are placed on KEGG's reference pathway by orthology. The organism may not use every step.

Reactions
dTDP-glucose => dTDP-4-oxo-6-deoxy-D-glucose. dTDP-glucose <=> dTDP-4-oxo-6-deoxy-D-glucose + H2O (R06513, EC 4.2.1.46). Catalysed by dTDP-glucose 4,6-dehydratase: rfbB (G127AT_03390).
dTDP-3-amino-2,3,6-trideoxy-C-methyl-D-erythro-hexopyranos-4-ulose <=> dTDP-L-4-oxovancosamine (R06628, EC 5.1.3.-). Catalysed by 5-epimerase: G127AT_03385.

The pathway described above: Biosynthesis of vancomycin group antibiotics - Agromyces archimandritae
KEGG pathway aarc01055
Class: Metabolism > Metabolism of terpenoids and polyketides
